Lipoic acid metabolism - Vibrio japonicus
KEGG pathway vjp00785
Organism: Vibrio japonicus (Prokaryotes > Bacteria > other Gammaproteobacteria > Vibrio)
Genes are placed on KEGG's reference pathway by orthology. The organism may not use every step.
Class: Metabolism > Metabolism of cofactors and vitamins

Pyruvate oxidation, pyruvate => acetyl-CoA (module M00307, complete in this genome)
Step 1: Pyruvate + Thiamin diphosphate => 2-(alpha-Hydroxyethyl)thiamine diphosphate. Pyruvate + Thiamin diphosphate <=> 2-(alpha-Hydroxyethyl)thiamine diphosphate + CO2 (R00014, EC 1.2.4.1). Catalysed by pyruvate dehydrogenase E1 component: aceE (NP165_10940).
Step 2: 2-(alpha-Hydroxyethyl)thiamine diphosphate + Enzyme N6-(lipoyl)lysine <=> [Dihydrolipoyllysine-residue acetyltransferase] S-acetyldihydrolipoyllysine + Thiamin diphosphate (R03270, EC 1.2.4.1). Catalysed by pyruvate dehydrogenase E1 component: aceE.
Step 3: [Dihydrolipoyllysine-residue acetyltransferase] S-acetyldihydrolipoyllysine => Acetyl-CoA + Enzyme N6-(dihydrolipoyl)lysine. Acetyl-CoA + Enzyme N6-(dihydrolipoyl)lysine <=> CoA + [Dihydrolipoyllysine-residue acetyltransferase] S-acetyldihydrolipoyllysine (R02569, EC 2.3.1.12). Catalysed by pyruvate dehydrogenase E2 component (dihydrolipoyllysine-residue acetyltransferase): aceF (NP165_10935).
  Alternative to steps 1-3: Pyruvate => Acetyl-CoA. Pyruvate + CoA + NAD+ <=> Acetyl-CoA + CO2 + NADH + H+ (R00209, EC 1.2.1.104). Catalysed by pyruvate dehydrogenase E1 component: aceE; dihydrolipoyl dehydrogenase: NP165_01045, lpdA (NP165_10930); pyruvate dehydrogenase E2 component (dihydrolipoyllysine-residue acetyltransferase): aceF.
Step 4: Enzyme N6-(dihydrolipoyl)lysine <=> Enzyme N6-(lipoyl)lysine. Enzyme N6-(dihydrolipoyl)lysine + NAD+ <=> Enzyme N6-(lipoyl)lysine + NADH + H+ (R07618, EC 1.8.1.4). Catalysed by dihydrolipoyl dehydrogenase: NP165_01045, lpdA.

Lipoic acid biosynthesis, plants and bacteria, octanoyl-ACP => dihydrolipoyl-E2/H (module M00881, complete in this genome)
Step 1: Octanoyl-[acp] => [Lipoyl-carrier protein E2]-N6-octanoyl-L-lysine. Octanoyl-[acp] + Lipoyl-carrier protein E2 <=> [Lipoyl-carrier protein E2]-N6-octanoyl-L-lysine + Acyl-carrier protein (R12427, EC 2.3.1.181). Catalysed by lipoyl(octanoyl) transferase: lipB (NP165_03375).
Step 2: [Lipoyl-carrier protein E2]-N6-octanoyl-L-lysine => Enzyme N6-(dihydrolipoyl)lysine. [Lipoyl-carrier protein E2]-N6-octanoyl-L-lysine + [Fe-S] cluster scaffold protein carrying a [4Fe-4S]2+ cluster + 2 S-Adenosyl-L-methionine + 2 Reduced [2Fe-2S] ferredoxin + 8 H+ <=> Enzyme N6-(dihydrolipoyl)lysine + [Fe-S] cluster scaffold protein + 2 Hydrogen sulfide + 4 Fe2+ + 2 L-Methionine + 2 5'-Deoxyadenosine + 2 Oxidized [2Fe-2S] ferredoxin (R12423, EC 2.8.1.8). Catalysed by lipoyl synthase: lipA (NP165_03370).
Step 3: From the substrate of step 1: Octanoyl-[acp] => [Glycine cleavage system H]-N6-octanoyl-L-lysine. Octanoyl-[acp] + Glycine cleavage system H <=> [Glycine cleavage system H]-N6-octanoyl-L-lysine + Acyl-carrier protein (R12428, EC 2.3.1.181). Catalysed by lipoyl(octanoyl) transferase: lipB.
Step 4: [Glycine cleavage system H]-N6-octanoyl-L-lysine => Dihydrolipoylprotein. [Glycine cleavage system H]-N6-octanoyl-L-lysine + [Fe-S] cluster scaffold protein carrying a [4Fe-4S]2+ cluster + 2 S-Adenosyl-L-methionine + 2 Reduced [2Fe-2S] ferredoxin + 8 H+ <=> Dihydrolipoylprotein + [Fe-S] cluster scaffold protein + 2 Hydrogen sulfide + 4 Fe2+ + 2 L-Methionine + 2 5'-Deoxyadenosine + 2 Oxidized [2Fe-2S] ferredoxin (R12424, EC 2.8.1.8). Catalysed by lipoyl synthase: lipA.

Glycine cleavage system (module M00621, complete in this genome)
Step 1: Glycine + Lipoylprotein <=> [Protein]-S8-aminomethyldihydrolipoyllysine + CO2 (R03425, EC 1.4.4.2). Catalysed by glycine cleavage system P protein (glycine dehydrogenase): gcvP (NP165_15870).
Step 2: [Protein]-S8-aminomethyldihydrolipoyllysine + Tetrahydrofolate <=> Dihydrolipoylprotein + 5,10-Methylenetetrahydrofolate + Ammonia (R04125, EC 2.1.2.10). Catalysed by glycine cleavage system T protein (aminomethyltransferase): gcvT (NP165_15850).
Step 3: Dihydrolipoylprotein <=> Lipoylprotein. Dihydrolipoylprotein + NAD+ <=> Lipoylprotein + NADH + H+ (R03815, EC 1.8.1.4). Catalysed by dihydrolipoyl dehydrogenase: NP165_01045, lpdA.
Step 4: From the substrate of step 2: Glycine + Tetrahydrofolate => Ammonia + 5,10-Methylenetetrahydrofolate. Glycine + Tetrahydrofolate + NAD+ <=> 5,10-Methylenetetrahydrofolate + Ammonia + CO2 + NADH + H+ (R01221, EC 1.4.1.27). Catalysed by glycine cleavage system P protein (glycine dehydrogenase): gcvP; dihydrolipoyl dehydrogenase: NP165_01045, lpdA; glycine cleavage system T protein (aminomethyltransferase): gcvT; glycine cleavage system H protein: gcvH (NP165_15865).

Further reactions
  Links Enzyme N6-(dihydrolipoyl)lysine + 2-Methylpropanoyl-CoA and [Dihydrolipoyllysine-residue (2-methylpropanoyl)transferase] S-(2-methylpropanoyl)dihydrolipoyllysine. 2-Methylpropanoyl-CoA + Enzyme N6-(dihydrolipoyl)lysine <=> CoA + [Dihydrolipoyllysine-residue (2-methylpropanoyl)transferase] S-(2-methylpropanoyl)dihydrolipoyllysine (R02662, EC 2.3.1.168). Catalysed by 2-oxoisovalerate dehydrogenase E2 component (dihydrolipoyl transacylase): NP165_14050.
  Links Enzyme N6-(dihydrolipoyl)lysine + (S)-2-Methylbutanoyl-CoA and [Dihydrolipoyllysine-residue (2-methylpropanoyl)transferase] S-(2-methylbutanoyl)dihydrolipoyllysine. (S)-2-Methylbutanoyl-CoA + Enzyme N6-(dihydrolipoyl)lysine <=> CoA + [Dihydrolipoyllysine-residue (2-methylpropanoyl)transferase] S-(2-methylbutanoyl)dihydrolipoyllysine (R03174, EC 2.3.1.168). Catalysed by 2-oxoisovalerate dehydrogenase E2 component (dihydrolipoyl transacylase): NP165_14050.
  Links Enzyme N6-(dihydrolipoyl)lysine + 3-Methylbutanoyl-CoA and [Dihydrolipoyllysine-residue (2-methylpropanoyl)transferase] S-(3-methylbutanoyl)dihydrolipoyllysine. 3-Methylbutanoyl-CoA + Enzyme N6-(dihydrolipoyl)lysine <=> CoA + [Dihydrolipoyllysine-residue (2-methylpropanoyl)transferase] S-(3-methylbutanoyl)dihydrolipoyllysine (R04097, EC 2.3.1.168). Catalysed by 2-oxoisovalerate dehydrogenase E2 component (dihydrolipoyl transacylase): NP165_14050.
  2-Oxoglutarate + Thiamin diphosphate => 3-Carboxy-1-hydroxypropyl-ThPP. 2-Oxoglutarate + Thiamin diphosphate <=> 3-Carboxy-1-hydroxypropyl-ThPP + CO2 (R00621, EC 1.2.4.2). Catalysed by 2-oxoglutarate dehydrogenase E1 component: sucA (NP165_09260).
  3-Carboxy-1-hydroxypropyl-ThPP + Enzyme N6-(lipoyl)lysine <=> [Dihydrolipoyllysine-residue succinyltransferase] S-succinyldihydrolipoyllysine + Thiamin diphosphate (R03316, EC 1.2.4.2). Catalysed by 2-oxoglutarate dehydrogenase E1 component: sucA.
  Links Thiamin diphosphate + 3-Methyl-2-oxobutanoic acid and 2-Methyl-1-hydroxypropyl-ThPP. 3-Methyl-2-oxobutanoic acid + Thiamin diphosphate <=> 2-Methyl-1-hydroxypropyl-ThPP + CO2 (R07599, EC 1.2.4.4). Catalysed by 2-oxoisovalerate dehydrogenase E1 component subunit alpha: pdhA (NP165_14040); 2-oxoisovalerate dehydrogenase E1 component subunit beta: NP165_14045; 2-oxoisovalerate dehydrogenase E1 component: pdhA (NP165_14530).
  Links 2-Methyl-1-hydroxypropyl-ThPP + Enzyme N6-(lipoyl)lysine and Thiamin diphosphate + [Dihydrolipoyllysine-residue (2-methylpropanoyl)transferase] S-(2-methylpropanoyl)dihydrolipoyllysine. 2-Methyl-1-hydroxypropyl-ThPP + Enzyme N6-(lipoyl)lysine <=> [Dihydrolipoyllysine-residue (2-methylpropanoyl)transferase] S-(2-methylpropanoyl)dihydrolipoyllysine + Thiamin diphosphate (R07600, EC 1.2.4.4). Catalysed by 2-oxoisovalerate dehydrogenase E1 component subunit alpha: pdhA; 2-oxoisovalerate dehydrogenase E1 component subunit beta: NP165_14045; 2-oxoisovalerate dehydrogenase E1 component: pdhA.
  Links Thiamin diphosphate + 4-Methyl-2-oxopentanoate and 3-Methyl-1-hydroxybutyl-ThPP. 4-Methyl-2-oxopentanoate + Thiamin diphosphate <=> 3-Methyl-1-hydroxybutyl-ThPP + CO2 (R07601, EC 1.2.4.4). Catalysed by 2-oxoisovalerate dehydrogenase E1 component subunit alpha: pdhA; 2-oxoisovalerate dehydrogenase E1 component subunit beta: NP165_14045; 2-oxoisovalerate dehydrogenase E1 component: pdhA.
  Links 3-Methyl-1-hydroxybutyl-ThPP + Enzyme N6-(lipoyl)lysine and Thiamin diphosphate + [Dihydrolipoyllysine-residue (2-methylpropanoyl)transferase] S-(3-methylbutanoyl)dihydrolipoyllysine. 3-Methyl-1-hydroxybutyl-ThPP + Enzyme N6-(lipoyl)lysine <=> [Dihydrolipoyllysine-residue (2-methylpropanoyl)transferase] S-(3-methylbutanoyl)dihydrolipoyllysine + Thiamin diphosphate (R07602, EC 1.2.4.4). Catalysed by 2-oxoisovalerate dehydrogenase E1 component subunit alpha: pdhA; 2-oxoisovalerate dehydrogenase E1 component subunit beta: NP165_14045; 2-oxoisovalerate dehydrogenase E1 component: pdhA.
  Links Thiamin diphosphate + (S)-3-Methyl-2-oxopentanoic acid and 2-Methyl-1-hydroxybutyl-ThPP. (S)-3-Methyl-2-oxopentanoic acid + Thiamin diphosphate <=> 2-Methyl-1-hydroxybutyl-ThPP + CO2 (R07603, EC 1.2.4.4). Catalysed by 2-oxoisovalerate dehydrogenase E1 component subunit alpha: pdhA; 2-oxoisovalerate dehydrogenase E1 component subunit beta: NP165_14045; 2-oxoisovalerate dehydrogenase E1 component: pdhA.
  Links 2-Methyl-1-hydroxybutyl-ThPP + Enzyme N6-(lipoyl)lysine and Thiamin diphosphate + [Dihydrolipoyllysine-residue (2-methylpropanoyl)transferase] S-(2-methylbutanoyl)dihydrolipoyllysine. 2-Methyl-1-hydroxybutyl-ThPP + Enzyme N6-(lipoyl)lysine <=> [Dihydrolipoyllysine-residue (2-methylpropanoyl)transferase] S-(2-methylbutanoyl)dihydrolipoyllysine + Thiamin diphosphate (R07604, EC 1.2.4.4). Catalysed by 2-oxoisovalerate dehydrogenase E1 component subunit alpha: pdhA; 2-oxoisovalerate dehydrogenase E1 component subunit beta: NP165_14045; 2-oxoisovalerate dehydrogenase E1 component: pdhA.
  [Dihydrolipoyllysine-residue succinyltransferase] S-glutaryldihydrolipoyllysine => Enzyme N6-(dihydrolipoyl)lysine + Glutaryl-CoA. Glutaryl-CoA + Enzyme N6-(dihydrolipoyl)lysine <=> CoA + [Dihydrolipoyllysine-residue succinyltransferase] S-glutaryldihydrolipoyllysine (R02571, EC 2.3.1.61). Catalysed by 2-oxoglutarate dehydrogenase E2 component (dihydrolipoamide succinyltransferase): odhB (NP165_09255).
  [Dihydrolipoyllysine-residue succinyltransferase] S-succinyldihydrolipoyllysine => Succinyl-CoA + Enzyme N6-(dihydrolipoyl)lysine. Succinyl-CoA + Enzyme N6-(dihydrolipoyl)lysine <=> CoA + [Dihydrolipoyllysine-residue succinyltransferase] S-succinyldihydrolipoyllysine (R02570, EC 2.3.1.61). Catalysed by 2-oxoglutarate dehydrogenase E2 component (dihydrolipoamide succinyltransferase): odhB.

Modules complete in this genome
  Glycine cleavage system (M00621)
  Pyruvate oxidation, pyruvate => acetyl-CoA (M00307)
  Lipoic acid biosynthesis, plants and bacteria, octanoyl-ACP => dihydrolipoyl-E2/H (M00881)
